Lipid IV(A) biosynthesis in Thraustotheca clavata

Class: Glycolipid biosynthesis. Proteins placed by automatic annotation (unreviewed entries).

Sub-pathway: lipid IV(A) from (3R)-3-hydroxytetradecanoyl-[acyl-carrier-protein] and UDP-N-acetyl-alpha-D-glucosamine
Step 2 of 6: UDP-3-O-acyl-N-acetylglucosamine deacetylase (EC 3.5.1.108). Genes: THRCLA_11898 (A0A1V9Y5K5)
  a UDP-3-O-[(3R)-3-hydroxyacyl]-N-acetyl-alpha-D-glucosamine + H2O = a UDP-3-O-[(3R)-3-hydroxyacyl]-alpha-D-glucosamine + acetate [RHEA:67816]

Not placed at a step:
Other members. Genes: THRCLA_00434 (A0A1W0ABJ1)
